MapMan bin: Nucleotide metabolism > purines > catabolism > xanthine dehydrogenase (XDH)
Species: Phyllostachys edulis
Database: MapMan bin assignment (PLAZA 5.0)
Identifier: 6.1.5.4
Parent bin: Nucleotide metabolism > purines > catabolism

Genes assigned to this bin (1):
- PH02Gene38869
